Carnitine biosynthesis in Phainopepla nitens

Class: Amine and polyamine biosynthesis. Proteins placed by automatic annotation (unreviewed entries).

Member: trimethyllysine dioxygenase (EC 1.14.11.8). Genes: Tmlhe (PHANIT_R01098, A0A7L1U9B8)
  N(6),N(6),N(6)-trimethyl-L-lysine + 2-oxoglutarate + O2 = (3S)-3-hydroxy-N(6),N(6),N(6)-trimethyl-L-lysine + succinate + CO2 [RHEA:14181]
